Organism: Galbibacter marinus. Proteins placed by automatic annotation (unreviewed entries).

Member: alpha,alpha-trehalose-phosphate synthase (UDP-forming) (EC 2.4.1.15). Genes: I215_02223 (K2Q678)
  D-glucose 6-phosphate + UDP-alpha-D-glucose = alpha,alpha-trehalose 6-phosphate + UDP + H(+) [RHEA:18889]

Pathway: trehalose biosynthesis (glycan biosynthesis) in Galbibacter marinus.
